Biotin biosynthesis in Desulforamulus aeronauticus DSM 10349

Class: Cofactor biosynthesis. Proteins placed by automatic annotation (unreviewed entries).

Sub-pathway: biotin from 7,8-diaminononanoate
Step 2 of 2: biotin synthase (EC 2.8.1.6). Genes: bioB (SAMN02745123_03384, A0A1M6VVV4)
  (4R,5S)-dethiobiotin + (sulfur carrier)-SH + 2 reduced [2Fe-2S]-[ferredoxin] + 2 S-adenosyl-L-methionine = (sulfur carrier)-H + biotin + 2 5'-deoxyadenosine + 2 L-methionine + 2 oxidized [2Fe-2S]-[ferredoxin] [RHEA:22060]
